Organism: Dioscorea dumetorum
Source: MapMan bin assignment (PLAZA 5.0)

Genes assigned to this bin (2):
- DDU805G0003
- DDU407G0503

MapMan bin: Vesicle trafficking > post-Golgi trafficking > vesicle tethering > RAB-GTPase activities > C-class RAB GTPase
Identifier: 22.3.4.1.3
Parent bin: Vesicle trafficking > post-Golgi trafficking > vesicle tethering > RAB-GTPase activities
